Organism: Amborella trichopoda
Source: MapMan bin assignment (PLAZA 5.0)

Genes assigned to this bin (1):
- ATR0564G065

MapMan bin: Cell cycle organisation > germline development > gamete fusion > gamete fusion factor (DMP8-9)
Identifier: 13.7.2.2
Parent bin: Cell cycle organisation > germline development > gamete fusion
